Fibrin degradation products

Organism: Mus musculus

Reactions it takes part in:
Fibrin (mesh) => Fibrin degradation products; catalysed by Plasmin

Subunits:
Fibrinogen alpha chain (Fga, UniProt Q99K47). Cleaved by the protease thrombin to yield monomers which, together with fibrinogen beta (FGB) and fibrinogen gamma (FGG), polymerize to form an insoluble fibrin matrix. Fibrin has a major function in hemostasis as one of the primary components of blood clots (PubMed:7649481). In addition, functions during the early stages of wound repair to stabilize the lesion and guide cell migration during re-epithelialization (PubMed:11389004). Was originally thought to be essential for platelet aggregation, based on in vitro studies using anticoagulated blood (PubMed:7649481). However, subsequent studies have shown that it is not absolutely required for thrombus formation in vivo (PubMed:10930441). Enhances expression of SELP in activated platelets via an ITGB3-dependent pathway (PubMed:19332769). Maternal fibrinogen is essential for successful pregnancy (PubMed:7649481). Fibrin deposition is also associated with infection, where it protects against IFNG-mediated hemorrhage (PubMed:12629066). May also facilitate the immune response via both innate and T-cell mediated pathways (PubMed:23487423).
Fibrinogen beta chain (Fgb, UniProt Q91ZP1). Cleaved by the protease thrombin to yield monomers which, together with fibrinogen alpha (FGA) and fibrinogen gamma (FGG), polymerize to form an insoluble fibrin matrix. Fibrin has a major function in hemostasis as one of the primary components of blood clots. In addition, functions during the early stages of wound repair to stabilize the lesion and guide cell migration during re-epithelialization. Was originally thought to be essential for platelet aggregation, based on in vitro studies using anticoagulated blood. However, subsequent studies have shown that it is not absolutely required for thrombus formation in vivo. Enhances expression of SELP in activated platelets via an ITGB3-dependent pathway. Maternal fibrinogen is essential for successful pregnancy. Fibrin deposition is also associated with infection, where it protects against IFNG-mediated hemorrhage. May also facilitate the immune response via both innate and T-cell mediated pathways.
Fibrinogen gamma chain (Fgg, UniProt Q91ZP0). Together with fibrinogen alpha (FGA) and fibrinogen beta (FGB), polymerizes to form an insoluble fibrin matrix (By similarity). Fibrin has a major function in hemostasis as one of the primary components of blood clots (By similarity). In addition, functions during the early stages of wound repair to stabilize the lesion and guide cell migration during re-epithelialization (By similarity). Was originally thought to be essential for platelet aggregation, based on in vitro studies using anticoagulated blood. However, subsequent studies have shown that it is not absolutely required for thrombus formation in vivo (By similarity). Enhances expression of SELP in activated platelets via an ITGB3-dependent pathway (PubMed:19332769). Maternal fibrinogen is essential for successful pregnancy (By similarity). Fibrin deposition is also associated with infection, where it protects against IFNG-mediated hemorrhage (By similarity). May also facilitate the immune response via both innate and T-cell mediated pathways (By similarity).